Biotin biosynthesis in Rhizopus azygosporus

Class: Cofactor biosynthesis. Proteins placed by automatic annotation (unreviewed entries).

Other members. Genes: BIO2 (CU097_010693, A0A367K2Q9), CU097_007858 (A0A367K2R5)
